Organism: Magnolia biondii
Source: MapMan bin assignment (PLAZA 5.0)

Genes assigned to this bin (1):
- MBI19_g09384_MAGBIO

MapMan bin: Cellular respiration > oxidative phosphorylation > NADH dehydrogenase complex > module N (electron input) > component NQO3
Identifier: 2.4.1.1.3
Parent bin: Cellular respiration > oxidative phosphorylation > NADH dehydrogenase complex > module N (electron input)
